Organism: Eucalyptus grandis
Source: MapMan bin assignment (PLAZA 5.0)

Genes assigned to this bin (1):
- LOC104448617 (UPF0235 protein At5g63440)

MapMan bin: Multi-process regulation > circadian clock system > transcriptional CCA1 coregulator (CSU4)
Identifier: 27.1.2
Parent bin: Multi-process regulation > circadian clock system
